Organism: Dictyostelium discoideum

Inferred computationally, by protein orthology, from the curated human pathway; names of forms and residue numbers follow that pathway's proteins.

Steps in order:

(1) PI(4,5)P2 is dephosphorylated to PI4P by OCRL/INPP5E at the Golgi membrane
PIP2 [Golgi membrane] + H2O [cytosol] -> PI4P [Golgi membrane] + Pi [cytosol]
Enzyme or catalyst: Homologues of OCRL [cytosol], phosphatidylinositol-4,5-bisphosphate 5-phosphatase activity (EC 3.1.3.36)
Where:
  PIP2 = 1-phosphatidyl-1D-myo-inositol 4,5-bisphosphate(5-)
  PI4P = 1-phosphatidyl-1D-myo-inositol 4-phosphate
  Homologues of OCRL = any of Dd5P2, Dd5P4(1-901)
PMID: 19668216, 7761412, 10764818, 19211563, 10806194, 8634694
Followed by: step 8, step 4

(2) PI4KB binds to ARF1/3:GTP at the Golgi membrane
ARF1/3:GTP [Golgi membrane] + pikD [cytosol] -> ARF1/3:GTP:PI4KB [Golgi membrane]
Enzyme or catalyst: ARF1/3:GTP [Golgi membrane], 1-phosphatidylinositol 4-kinase activator activity
Where:
  ARF1/3:GTP = any of ARF1:GTP, ARF3:GTP
  ARF1:GTP = complex of GTP, Homologues of ARF1
  Homologues of ARF1 = any of ARF1 (arfA), ARF1 (arrF), ARF1 (arrH), ARF1 (arrA), ARF1 (arrK), ARF1 (arrJ), ARF1 (arrE), ARF1 (arrB)
  ARF3:GTP = complex of ARF1 (arfA), GTP
  ARF1/3:GTP:PI4KB = complex of ARF1/3:GTP, pikD
PMID: 9148941, 17555535, 10559940
Followed by: step 3

(3) PI is phosphorylated to PI4P by PI4KB at the Golgi membrane
ATP [cytosol] + PI [Golgi membrane] -> PI4P [Golgi membrane] + ADP [cytosol]
Enzyme or catalyst: ARF1/3:GTP:PI4KB [Golgi membrane], 1-phosphatidylinositol 4-kinase activity (active unit: pikD) (EC 2.7.1.67)
Where:
  PI = 1-phosphatidyl-1D-myo-inositol(1-)
PMID: 9405935
Follows, from another pathway: PI is exchanged with PC by PITPNB
Followed by: step 8, step 4

(4) PI4P is dephosphorylated to PI by SACM1L at the Golgi membrane
PI4P [Golgi membrane] -> Pi [cytosol] + PI [Golgi membrane]
Enzyme or catalyst: sac1(1-587) [Golgi membrane], phosphatidylinositol phosphate 4-phosphatase activity
PMID: 14527956
Followed by: step 5, step 3, step 7

(5) PI is phosphorylated to PI3P by PIK3C2A/3 at the Golgi membrane
ATP [cytosol] + PI [Golgi membrane] -> PI3P [Golgi membrane] + ADP [cytosol]
Enzyme or catalyst: PIK3C2A/3 [cytosol], 1-phosphatidylinositol-3-kinase activity (EC 2.7.1.137)
Where:
  PI3P = 1-phosphatidyl-1D-myo-inositol 3-phosphate(3-)
  PIK3C2A/3 = any of PIK3C3:Mn2+:PIK3R4:Mn2+, PIK3C2A:Ca2+/Mg2+
  PIK3C3:Mn2+:PIK3R4:Mn2+ = complex of PIK3R4:Mn2+, PIK3C3:Mn2+
  PIK3R4:Mn2+ = complex of PIK3R4 (vps15), Mn2+
  PIK3C3:Mn2+ = complex of pikE, Mn2+
  PIK3C2A:Ca2+/Mg2+ = complex of Ca2+/Mg2+, Homologues of PIK3C2A
  Ca2+/Mg2+ = any of Ca2+, Mg2+
  Homologues of PIK3C2A = any of pikA(2-1686), pikB(2-1686), pikC(2-1686), pikH(2-1686), pikG(2-1686), pikF(2-1686)
PMID: 8999962, 7628435, 10805725, 10766823
Follows, from another pathway: PI is exchanged with PC by PITPNB
Followed by: step 6

(6) PI3P is dephosphorylated to PI by SACM1L at the Golgi membrane
H2O [cytosol] + PI3P [Golgi membrane] -> Pi [cytosol] + PI [Golgi membrane]
Enzyme or catalyst: sac1(1-587) [Golgi membrane], phosphatidylinositol-3-phosphate phosphatase activity (EC 3.1.3.64)
PMID: 14527956
Followed by: step 5, step 3, step 7

(7) PI is phosphorylated to PI4P by PI4KA/2A/2B at the Golgi membrane
ATP [cytosol] + PI [Golgi membrane] -> PI4P [Golgi membrane] + ADP [cytosol]
Enzyme or catalyst: PI4KA (DDB_G0277537) [cytosol], 1-phosphatidylinositol 4-kinase activity (EC 2.7.1.67)
PMID: 11279162, 12324459, 10101268, 11923287, 10559940
Follows, from another pathway: PI is exchanged with PC by PITPNB
Followed by: step 8, step 4

(8) PI4P is phosphorylated to PI(3,4)P2 by PIK3C2A/G at the Golgi membrane
PI4P [Golgi membrane] + ATP [cytosol] -> PI(3,4)P2 [Golgi membrane] + ADP [cytosol]
Enzyme or catalyst: PIK3C2A/G [cytosol], 1-phosphatidylinositol-4-phosphate 3-kinase activity (EC 2.7.1.154)
Where:
  PI(3,4)P2 = 1-phosphatidyl-1D-myo-inositol 3,4-bisphosphate
  PIK3C2A/G = any of PIK3C2A:Ca2+/Mg2+, Homologues of PIK3C2G
  Homologues of PIK3C2G = any of pikA(1-1486), pikB(1-1486), pikC(1-1486), pikH(1-1486), pikG(1-1486), pikF(1-1486)
PMID: 10805725, 9516481, 9878262, 10766823
Followed by: step 9

(9) PI(3,4)P2 is dephosphorylated to PI4P by TPTE2 at the Golgi membrane
PI(3,4)P2 [Golgi membrane] + H2O [cytosol] -> PI4P [Golgi membrane] + Pi [cytosol]
Enzyme or catalyst: TPTE2-like proteins [Golgi membrane], phosphatidylinositol-3,4-bisphosphate 3-phosphatase activity
Where:
  TPTE2-like proteins = any of TPTE2 (DDB_G0275865), Homologues of TPTE
  Homologues of TPTE = any of TPTE (DDB_G0285967), TPTE (DDB_G0275865)
PMID: 14659893, 11716755
Followed by: step 8, step 4

Members (23): DDB_G0275865, DDB_G0277537, DDB_G0285967, Dd5P2, Dd5P4, arfA, arrA, arrB, arrE, arrF, arrH, arrJ, arrK, pikA, pikB, pikC, pikD, pikE, pikF, pikG, pikH, sac1, vps15

Pathway: Synthesis of PIPs at the Golgi membrane
Reactome R-DDI-1660514; GO: phosphatidylinositol biosynthetic process (GO:0006661)

Part of: PI Metabolism

PMID: 11279162, 10805725, 17556371, 10766823, 18950639, 10559940, 14527956